One subsystem of EMBL GEMs Tropicibacter multivorans CECT 7557, a genome-scale metabolic model of Tropicibacter multivorans CECT 7557: 19 reactions and 26 genes.
The model file names no subsystems; reactions are grouped by the subsystem or pathway that their identifiers have in BiGG, VMH, KEGG or MetaCyc, so a group may be only a fragment of its pathway.

1. 3-deoxy-D-arabino-heptulosonate 7-phosphate synthetase, EC 2.5.1.54
   D-Erythrose 4-phosphate + H2O + Phosphoenolpyruvate → 2-Dehydro-3-deoxy-D-arabino-heptonate 7-phosphate + Phosphate  (cytosol)
   Genes: WP_058289498.1 or WP_058291852.1

2. 3-dehydroquinate synthase, EC 4.2.3.4
   2-Dehydro-3-deoxy-D-arabino-heptonate 7-phosphate → 3-Dehydroquinate + Phosphate  (cytosol)
   Genes: WP_058291719.1

3. 3-dehydroquinate dehydratase, irreversible, EC 4.2.1.10
   3-Dehydroquinate → 3-Dehydroshikimate + H2O  (cytosol)
   Genes: WP_058291867.1

4. Shikimate dehydrogenase, EC 1.1.1.282
   3-Dehydroshikimate + H+ + NADPH ⇌ NADP+ + Shikimate  (cytosol)
   Genes: WP_058290535.1

5. Shikimate kinase, EC 2.7.1.71
   ATP + Shikimate → ADP + H+ + Shikimate 5-phosphate  (cytosol)
   Genes: WP_074941935.1

6. 3-phosphoshikimate 1-carboxyvinyltransferase, EC 2.5.1.19
   Phosphoenolpyruvate + Shikimate 5-phosphate ⇌ 5-O-(1-Carboxyvinyl)-3-phosphoshikimate + Phosphate  (cytosol)
   Genes: WP_058288670.1

7. Chorismate synthase, EC 4.2.3.5
   5-O-(1-Carboxyvinyl)-3-phosphoshikimate → Chorismate + Phosphate  (cytosol)
   Genes: WP_058290421.1

8. Anthranilate synthase, EC 4.1.3.27
   Chorismate + L-Glutamine → Anthranilate + L-Glutamate + H+ + Pyruvate  (cytosol)
   Genes: WP_058291554.1 and WP_058291558.1

9. Anthranilate phosphoribosyltransferase, EC 2.4.2.18
   Anthranilate + 5-Phospho-alpha-D-ribose 1-diphosphate → Diphosphate + N-(5-Phospho-D-ribosyl)anthranilate  (cytosol)
   Genes: WP_058291553.1

10. Phosphoribosylanthranilate isomerase (irreversible), EC 5.3.1.24
   N-(5-Phospho-D-ribosyl)anthranilate → 1-(2-Carboxyphenylamino)-1-deoxy-D-ribulose 5-phosphate  (cytosol)
   Genes: WP_058288662.1

11. Indole-3-glycerol-phosphate synthase, EC 4.1.1.48
   1-(2-Carboxyphenylamino)-1-deoxy-D-ribulose 5-phosphate + H+ → C'-(3-Indolyl)-glycerol 3-phosphate + CO2 + H2O  (cytosol)
   Genes: WP_058291551.1

12. Tryptophan synthase (indoleglycerol phosphate), EC 4.2.1.20
   C'-(3-Indolyl)-glycerol 3-phosphate + L-Serine → Glyceraldehyde 3-phosphate + H2O + L-Tryptophan  (cytosol)
   Genes: WP_058288654.1 and WP_058288660.1

13. Tryptophan synthase (indoleglycerol phosphate), EC 4.2.1.20
   C'-(3-Indolyl)-glycerol 3-phosphate → Glyceraldehyde 3-phosphate + Indole  (cytosol)
   Genes: WP_058288654.1

14. Tryptophan synthase (indole), EC 4.2.1.20
   Indole + L-Serine → H2O + L-Tryptophan  (cytosol)
   Genes: WP_058288660.1

15. Phenylalanine transaminase, EC 2.6.1.9
   2-Oxoglutarate + L-Phenylalanine ⇌ L-Glutamate + Phenylpyruvate  (cytosol)
   Genes: WP_058289353.1 or WP_058290058.1 or WP_058290139.1 or WP_058290240.1 or WP_058290720.1 or WP_058291259.1 or WP_058291560.1 or WP_058291711.1

16. Tyrosine transaminase, EC 2.6.1.1, 2.6.1.5, 2.6.1.57
   2-Oxoglutarate + L-Tyrosine ⇌ 3-(4-Hydroxyphenyl)pyruvate + L-Glutamate  (cytosol)
   Genes: WP_058289353.1 or WP_058290139.1 or WP_058290240.1 or WP_058291259.1 or WP_058291560.1 or WP_058291711.1

17. Chorismate mutase, EC 5.4.99.5
   Chorismate → Prephenate  (cytosol)
   Genes: WP_058288582.1

18. Prephenate dehydrogenase, EC 1.3.1.12
   NAD+ + Prephenate → 3-(4-Hydroxyphenyl)pyruvate + CO2 + NADH  (cytosol)
   Genes: WP_058288582.1 or WP_058288670.1 or WP_058289354.1

19. Prephenate dehydratase, EC 4.2.1.91
   H+ + Prephenate → CO2 + H2O + Phenylpyruvate  (cytosol)
   Genes: WP_058288858.1

Subsystem: Tyrosine, Tryptophan, and Phenylalanine Metabolism